Photosynthesis > photorespiration > hydroxypyruvate reductase activities > non-peroxisomal hydroxypyruvate reductase (HPR)
Citrus clementina, MapMan bin assignment (PLAZA 5.0)

Identifier: 1.3.6.2
Parent bin: Photosynthesis > photorespiration > hydroxypyruvate reductase activities

Genes assigned to this bin (8):
- Ciclev10023615m.g
- Ciclev10024166m.g
- Ciclev10026933m.g
- LOC18035877 (hydroxyphenylpyruvate reductase)
- LOC18037344 (D-3-phosphoglycerate dehydrogenase)
- LOC18047142 (glyoxylate/hydroxypyruvate reductase HPR3)
- LOC18047143 (glyoxylate/hydroxypyruvate reductase HPR3)
- LOC18047153 (glyoxylate/hydroxypyruvate reductase HPR3)
